A KEGG organism pathway
Organism: Desulfosarcina widdelii (Prokaryotes > Bacteria > Thermodesulfobacteriota > Desulfosarcina)
The steps and any description are KEGG's general ones. This genome's genes are matched to them by orthology.

Reaction sequence 1:
1) Acetyl-CoA + Oxaloacetate <=> Citrate. Citrate + CoA <=> Acetyl-CoA + H2O + Oxaloacetate (R00351, EC 2.3.3.1, 2.3.3.5). Catalysed by citrate synthase: gltA (DSCW_24870), DSCW_47350.
2) Citrate <=> cis-Aconitate. Citrate <=> cis-Aconitate + H2O (R01325, EC 4.2.1.3). Catalysed by aconitate hydratase: acoA_2 (DSCW_10830).
3) cis-Aconitate <=> Isocitrate. Isocitrate <=> cis-Aconitate + H2O (R01900, EC 4.2.1.3). Catalysed by aconitate hydratase: acoA_2.
4) Isocitrate => Glyoxylate. Isocitrate <=> Succinate + Glyoxylate (R00479, EC 4.1.3.1). Catalysed by isocitrate/methylisocitrate lyase: DSCW_20600.
5) Acetyl-CoA + Glyoxylate <=> (S)-Malate. (S)-Malate + CoA <=> Acetyl-CoA + H2O + Glyoxylate (R00472, EC 2.3.3.9). Catalysed by malate synthase: DSCW_20590.
6) (S)-Malate <=> Oxaloacetate. (S)-Malate + NAD+ <=> Oxaloacetate + NADH + H+ (R00342, EC 1.1.1.37). Catalysed by malate dehydrogenase: mdh (DSCW_09970).

Reaction sequence 2 (genes listed for only part of it):
1) Propanoyl-CoA => (S)-Methylmalonyl-CoA. Reaction R01859. No gene is listed for this step.
2) (S)-Methylmalonyl-CoA => (R)-Methylmalonyl-CoA. (R)-Methylmalonyl-CoA <=> (S)-Methylmalonyl-CoA (R02765, EC 5.1.99.1). Catalysed by methylmalonyl-CoA/ethylmalonyl-CoA epimerase: DSCW_45120.
3) (R)-Methylmalonyl-CoA <=> Succinyl-CoA (R00833, EC 5.4.99.2). Catalysed by methylmalonyl-CoA mutase: scpA_2 (DSCW_37210).

Further reactions:
  Acetyl-CoA => Acetoacetyl-CoA. 2 Acetyl-CoA <=> CoA + Acetoacetyl-CoA (R00238, EC 2.3.1.9). Catalysed by acetyl-CoA C-acetyltransferase: DSCW_00500, DSCW_05150, DSCW_14350, DSCW_16090, DSCW_16100, DSCW_19140, DSCW_19210, DSCW_19470, DSCW_20450, DSCW_29830, DSCW_33650, DSCW_49490, thil (DSCW_52450), DSCW_52670, thlA (DSCW_55510), DSCW_55590, DSCW_55600, DSCW_58190, DSCW_64970.
  (R)-3-Hydroxybutanoyl-CoA => Crotonoyl-CoA. (R)-3-Hydroxybutanoyl-CoA <=> Crotonoyl-CoA + H2O (R03027, EC 4.2.1.55). Catalysed by 3-hydroxybutyryl-CoA dehydratase: maoC (DSCW_26670), DSCW_55620.
  (2S)-Ethylmalonyl-CoA <=> (2R)-Ethylmalonyl-CoA (R09979, EC 5.1.99.1). Catalysed by methylmalonyl-CoA/ethylmalonyl-CoA epimerase: DSCW_45120.
  2-Phosphoglycolate => Glycolate. 2-Phosphoglycolate + H2O <=> Glycolate + Orthophosphate (R01334, EC 3.1.3.18). Catalysed by phosphoglycolate phosphatase: DSCW_07920, DSCW_28810, gph (DSCW_56360).
  Glycolate + Oxygen <=> Glyoxylate + Hydrogen peroxide (R00475, EC 1.1.3.15). Catalysed by glycolate dehydrogenase FAD-linked subunit: glcD-1 (DSCW_18750), glcD_1 (DSCW_45010); glycolate dehydrogenase iron-sulfur subunit: DSCW_45000.
  Hydrogen peroxide => Oxygen. 2 Hydrogen peroxide <=> Oxygen + 2 H2O (R00009, EC 1.11.1.6). Catalysed by catalase: katA (DSCW_19960).
  Glyoxylate + L-Glutamate => 2-Oxoglutarate + Glycine. Glycine + 2-Oxoglutarate <=> Glyoxylate + L-Glutamate (R00372, EC 2.6.1.44, 2.6.1.-). Catalysed by alanine-glyoxylate transaminase / serine-glyoxylate transaminase / serine-pyruvate transaminase: DSCW_64540; 2-aminoadipate transaminase: DSCW_40060.
  Glyoxylate => Glycine. L-Alanine + Glyoxylate <=> Pyruvate + Glycine (R00369, EC 2.6.1.44, 2.6.1.-). Catalysed by alanine-glyoxylate transaminase / serine-glyoxylate transaminase / serine-pyruvate transaminase: DSCW_64540; 2-aminoadipate transaminase: DSCW_40060.
  Glycine => L-Serine. 5,10-Methylenetetrahydrofolate + Glycine + H2O <=> Tetrahydrofolate + L-Serine (R00945, EC 2.1.2.1). Catalysed by glycine hydroxymethyltransferase: glyA_1 (DSCW_38390), glyA_2 (DSCW_55180).
  L-Serine + Glyoxylate <=> Hydroxypyruvate + Glycine (R00588, EC 2.6.1.45). Catalysed by alanine-glyoxylate transaminase / serine-glyoxylate transaminase / serine-pyruvate transaminase: DSCW_64540.
  Glycine => Ammonia. Glycine + Tetrahydrofolate + NAD+ <=> 5,10-Methylenetetrahydrofolate + Ammonia + CO2 + NADH + H+ (R01221, EC 1.4.1.27). Catalysed by glycine cleavage system P protein (glycine dehydrogenase) subunit 1: DSCW_46080; glycine cleavage system P protein (glycine dehydrogenase) subunit 2: DSCW_46070; dihydrolipoyl dehydrogenase: lpdA-1 (DSCW_37840), lpdA (DSCW_43520); glycine cleavage system T protein (aminomethyltransferase): DSCW_46100; glycine cleavage system H protein: gcvH (DSCW_46090).
  Formate <=> CO2. Formate + NAD+ <=> H+ + CO2 + NADH (R00519, EC 1.17.1.9). Catalysed by formate dehydrogenase major subunit: fdnG-3 (DSCW_31080), fdhA (DSCW_46380); formate dehydrogenase iron-sulfur subunit: DSCW_31070, DSCW_33260, DSCW_46390.
  Glycolate => Glyoxylate. Glycolate + Acceptor <=> Glyoxylate + Reduced acceptor (R00476, EC 1.1.99.14). Catalysed by glycolate dehydrogenase FAD-linked subunit: glcD-1, glcD_1; glycolate dehydrogenase iron-sulfur subunit: DSCW_45000.
  L-Glutamate => L-Glutamine. ATP + L-Glutamate + Ammonia <=> ADP + Orthophosphate + L-Glutamine (R00253, EC 6.3.1.2). Catalysed by glutamine synthetase: glnA (DSCW_45190).
  D-Glycerate => 2-Phospho-D-glycerate. D-Glycerate + ATP <=> 2-Phospho-D-glycerate + ADP (R08572, EC 2.7.1.165). Catalysed by glycerate 2-kinase: garK (DSCW_29220).
  Acetate => Acetyl-CoA. ATP + Acetate + CoA <=> AMP + Diphosphate + Acetyl-CoA (R00235, EC 6.2.1.1). Catalysed by acetyl-CoA synthetase: acsA_1 (DSCW_00440), acs (DSCW_09890), DSCW_17450, DSCW_20350, acsA_2 (DSCW_20370), acsA_3 (DSCW_49550), DSCW_52520.
  meso-Tartaric acid <=> 2-Hydroxy-3-oxosuccinate. meso-Tartaric acid + NAD+ <=> 2-Hydroxy-3-oxosuccinate + NADH + H+ (R02545, EC 1.1.1.93). Catalysed by tartrate dehydrogenase/decarboxylase / D-malate dehydrogenase: DSCW_61700.
  (R,R)-Tartaric acid <=> 2-Hydroxy-3-oxosuccinate. (R,R)-Tartaric acid + NAD+ <=> 2-Hydroxy-3-oxosuccinate + NADH + H+ (R06180, EC 1.1.1.93). Catalysed by tartrate dehydrogenase/decarboxylase / D-malate dehydrogenase: DSCW_61700.

Compounds on the reference map, across all species:
Oxygen; CO2; Ammonia; Pyruvate; Acetyl-CoA; L-Glutamate; 2-Oxoglutarate; Hydrogen peroxide; Acetate; Oxaloacetate; Glycine; Succinate; Glyoxylate; Formate; L-Glutamine; L-Serine; Succinyl-CoA; Propanoyl-CoA; Glycerone phosphate; Butanoyl-CoA; (S)-Malate; Citrate; Glycolate; Hydroxypyruvate; 3-Phospho-D-glycerate; Oxalate; D-Glycerate; Glycolaldehyde; Isocitrate; Oxalyl-CoA; Acetoacetyl-CoA; cis-Aconitate; meso-Tartaric acid; 2-Phospho-D-glycerate; (S)-Methylmalonyl-CoA; Formyl-CoA; Crotonoyl-CoA; Pentanoyl-CoA; (R,R)-Tartaric acid; Dihydroxyfumarate; 2-Phosphoglycolate; 4-Hydroxy-2-oxoglutarate; 2-Hydroxy-3-oxopropanoate; D-Ribulose 1,5-bisphosphate; (R)-Methylmalonyl-CoA; Ethylene glycol; Mesaconate; 3-Ethylmalate; 3-Oxalomalate; 3-Propylmalate; Formyl phosphate; 2-Hydroxy-3-oxoadipate; 2-Hydroxy-3-oxosuccinate; trans-2,3-Epoxysuccinate; (R)-3-Hydroxybutanoyl-CoA; L-threo-3-Methylaspartate; L-Malyl-CoA; L-erythro-3-Methylmalyl-CoA; 2-Methylfumaryl-CoA; N-Formylderivatives; (2S)-Ethylmalonyl-CoA; (2S)-Methylsuccinyl-CoA; (2R)-Ethylmalonyl-CoA; D-Ribulose 1-phosphate

Name of this pathway: Glyoxylate and dicarboxylate metabolism - Desulfosarcina widdelii
KEGG pathway dwd00630
Class: Metabolism > Carbohydrate metabolism

Modules complete in this genome:
  Glyoxylate cycle (M00012)
  Glycine cleavage system (M00621)

Related pathways:
  Glycolysis / Gluconeogenesis; Citrate cycle (TCA cycle); Pentose phosphate pathway; Ascorbate and aldarate metabolism; Fatty acid degradation; Purine metabolism; Alanine, aspartate and glutamate metabolism; Glycine, serine and threonine metabolism; Pyruvate metabolism; Carbon fixation by Calvin cycle; Vitamin B6 metabolism; Nitrogen metabolism
